(R)-pantothenate biosynthesis in Peltaster fructicola

Class: Cofactor biosynthesis. Proteins placed by automatic annotation (unreviewed entries).

Sub-pathway: (R)-pantoate from 3-methyl-2-oxobutanoate
Step 1 of 2: 3-methyl-2-oxobutanoate hydroxymethyltransferase (EC 2.1.2.11). Genes: AMS68_007429 (A0A6H0Y4F9)
  (6R)-5,10-methylene-5,6,7,8-tetrahydrofolate + 3-methyl-2-oxobutanoate + H2O = 2-dehydropantoate + (6S)-5,6,7,8-tetrahydrofolate [RHEA:11824]

Sub-pathway: (R)-pantothenate from (R)-pantoate and beta-alanine
Step 1 of 1: pantoate--beta-alanine ligase (AMP-forming) (EC 6.3.2.1). Genes: AMS68_004892 (A0A6H0XXI8)
  (R)-pantoate + beta-alanine + ATP = (R)-pantothenate + AMP + diphosphate + H(+) [RHEA:10912]
